Riboflavin metabolism in Sphingomonas sp. MM-1
Subsystem of Path2Models BMID000000142164, a genome-scale metabolic model of Sphingomonas sp. MM-1. It holds 13 reactions and 9 genes.
The model assigns no subsystems; reactions are grouped by the KEGG pathway of their KEGG reaction, so a group may be only a fragment of its pathway. Arrows are two-way because the pipeline did not curate directions.

reaction | equation | compartment | EC | gene rule | PMID
ATP:FMN adenylyltransferase | H(+) + ATP + flavin mononucleotide ⇌ diphosphate(3-) + FAD | intracellular | 2.7.7.2 | G432_09815 | -
GTP 7,8-8,9-dihydrolase (diphosphate-forming) | 3 H2O + GTP ⇌ 2 H(+) + diphosphate(3-) + formate + 2,5-diamino-4-hydroxy-6-(5-phosphonatoribosylamino)pyrimidine(3-) | intracellular | 3.5.4.25 | G432_09495 or G432_11095 | -
2,5-Diamino-6-hydroxy-4-(5-phosphoribosylamino)-pyrimidine 2-aminohydrolase | H(+) + H2O + 2,5-diamino-4-hydroxy-6-(5-phosphonatoribosylamino)pyrimidine(3-) ⇌ NH4(+) + 5-amino-6-(5-phospho-D-ribosylamino)uracil | intracellular | 3.5.4.26 | G432_11105 | -
5-amino-6-(5-phosphoribitylamino)uracil:NADP+ 1'-oxidoreductase | H(+) + 5-amino-6-(5-phospho-D-ribosylamino)uracil + NADPH ⇌ 5-amino-6-(5-phospho-D-ribitylamino)uracil + NADP(+) | intracellular | 1.1.1.193 | G432_11105 | -
FMNH2:NADP+ oxidoreductase | 2 H(+) + flavin mononucleotide + NADPH ⇌ FMNH2 + NADP(+) | intracellular | 1.5.1.-, 1.5.1.29, 1.5.1.38, 1.5.1.39 | G432_17415 | -
R09083 | 5,6-dimethylbenzimidazole + H2O + D-erythrose 4-phosphate(2-) ⇌ FMNH2 + dioxygen | intracellular | 1.14.99.40 | G432_07700 | -
FMNH2:NAD+ oxidoreductase | 2 H(+) + NADH(2-) + flavin mononucleotide ⇌ FMNH2 + NAD(+) | intracellular | 1.5.1.-, 1.5.1.29, 1.5.1.39, 1.5.1.41, 1.5.1.42 | G432_17415 | -
D-ribulose 5-phosphate formate-lyase (L-3,4-dihydroxybutan-2-one 4-phosphate-forming) | H(+) + 1-deoxy-L-glycero-tetrulose 4-phosphate + formate ⇌ D-ribulose 5-phosphate(2-) | intracellular | 4.1.99.12 | G432_09495 or G432_11095 | -
riboflavin-5-phosphate phosphohydrolase (acid optimum) | H2O + flavin mononucleotide ⇌ riboflavin + phosphate | intracellular | 3.1.3.-, 3.1.3.2 | G432_11560 | -
ATP:riboflavin 5'-phosphotransferase | H(+) + flavin mononucleotide + ADP ⇌ riboflavin + ATP | intracellular | 2.7.1.26 | G432_09815 | -
6,7-Dimethyl-8-(1-D-ribityl)lumazine:6,7-dimethyl-8-(1-D-ribityl)lumazine 2,3-butanediyltransferase | H(+) + riboflavin + 5-amino-6-(D-ribitylamino)uracil ⇌ H(+) + 2 6,7-dimethyl-8-(1-D-ribityl)lumazine | intracellular | 2.5.1.9 | G432_11100 | -
5-amino-6-(D-ribitylamino)uracil butanedionetransferase | H(+) + 6,7-dimethyl-8-(1-D-ribityl)lumazine + 2 H2O + phosphate ⇌ H(+) + 1-deoxy-L-glycero-tetrulose 4-phosphate + 5-amino-6-(D-ribitylamino)uracil | intracellular | 2.5.1.78, 2.5.1.9 | G432_11090 | -
CTP:riboflavin 5'-phosphotransferase | H(+) + CDP + flavin mononucleotide ⇌ riboflavin + CTP(3-) | intracellular | 2.7.1.161 | G432_09815 | -

Genes: G432_09495, G432_11095, G432_09815, G432_11560, G432_11105, G432_11090, G432_11100, G432_17415, G432_07700